Organism: Rattus norvegicus (translated from human by orthology)
Evidence: text mining, prediction, high-throughput screens or automatic expansion of pathway diagrams; not curated as such by hand

Text-mined or predicted regulation:
- Transcription factors without a cited paper, each regulates transcription of [this gene product]: A0A8I5ZMQ8, E2f4, Egr1, Ets1, Fos, Foxa1, Foxp1, Gata2, Gata3, Hnf4a, Mitf, Prdm14, Runx1, Tfap2c, Tp53 [PAZAR, DoRothEA confidence D]; Hnf1b [ReMap, DoRothEA confidence D]

Target: Hmg20a
Identifier: A0A8I6ATE6